Organism: Psilopogon haemacephalus. Proteins placed by automatic annotation (unreviewed entries).

Sub-pathway: isocitrate from oxaloacetate
Step 2 of 2: aconitate hydratase (EC 4.2.1.3). Genes: Aco2 (PSIHAE_R02057, A0A7K9CG96)
  citrate = D-threo-isocitrate [RHEA:10336]

Sub-pathway: succinate from succinyl-CoA (ligase route)
Step 1 of 1: succinate--CoA ligase (ADP-forming) (EC 6.2.1.5). Genes: Sucla2 (PSIHAE_R08129, A0A7K9CLQ3)
  succinate + ATP + CoA = succinyl-CoA + ADP + phosphate [RHEA:17661]
Step 1 of 1: succinate--CoA ligase (GDP-forming) (EC 6.2.1.4). Genes: Suclg2 (PSIHAE_R04260, A0A7K9BYX7)
  GTP + succinate + CoA = succinyl-CoA + GDP + phosphate [RHEA:22120]

Sub-pathway: fumarate from succinate (eukaryal route)
Step 1 of 1: succinate dehydrogenase (EC 1.3.5.1). Genes: Sdhb (PSIHAE_R03748, A0A7K9C6X4)
  a quinone + succinate = fumarate + a quinol [RHEA:40523]
Step 1 of 1: succinate dehydrogenase (EC 1.3.5.1). Genes: Sdha_0 (PSIHAE_R13101, A0A7K9C930)
  a quinone + succinate = fumarate + a quinol [RHEA:40523]
  (R)-malate + a quinone = enol-oxaloacetate + a quinol [RHEA:79827]
  (S)-malate + a quinone = enol-oxaloacetate + a quinol [RHEA:79831]
  a ubiquinone + succinate = a ubiquinol + fumarate [RHEA:13713]

Sub-pathway: (S)-malate from fumarate
Step 1 of 1: fumarate hydratase (EC 4.2.1.2). Genes: Fh (PSIHAE_R13930, A0A7K9CCX7)
  (S)-malate = fumarate + H2O [RHEA:12460]

Pathway: tricarboxylic acid cycle (carbohydrate metabolism) in Psilopogon haemacephalus.
